Organism: Carpinus fangiana
Source: MapMan bin assignment (PLAZA 5.0)

Genes assigned to this bin (2):
- Cfa009756
- Cfa025145

MapMan bin: Nucleotide metabolism > purines > catabolism > xanthine dehydrogenase (XDH)
Identifier: 6.1.5.4
Parent bin: Nucleotide metabolism > purines > catabolism
